Organism: Oropetium thomaeum
Source: OthomaeumCyc enzyme list, placed on PMN pathways by enzyme name (computationally predicted pathway/genome database)

Steps:
1. L-serine <=> D-serine (EC 5.1.1.10, 5.1.1.18)
   enzyme: serine racemase, encoded by Oropetium_20150105_12327
2. D-serine => 2-aminoprop-2-enoate + H2O
   enzyme: D-serine ammonia-lyase (pyruvate-forming), encoded by Oropetium_20150105_12327
3. 2-aminoprop-2-enoate => 2-iminopropanoate (spontaneous)
4. 2-iminopropanoate + H2O => pyruvate + ammonium (EC 3.5.99.10; spontaneous)
   enzyme: 2-iminopropanoate deaminase, encoded by Oropetium_20150105_13462

Genes (2): Oropetium_20150105_12327, Oropetium_20150105_13462

This is the pathway D-serine metabolism

Identifier: PWY-6196
Synonyms: serine racemization; D serine biosynthesis
Pathway class: D-Amino Acid Degradation; Other Amino Acid Biosynthesis
Sub-pathways: D-serine degradation
Linked pathways: L-serine -> L-serine biosynthesis I
Evidence in the reference record: experimental
References: PMID 19249065

Summary (from the reference record of this pathway):
D-Amino acids are synthesized by amino acid racemases that catalyze the racemization of L- and D-amino acids, and a number of the enzymes such as alanine, aspartate, glutamate, serine, and phenylalanine racemase have been isolated and their genes cloned from microorganisms. Serine racemase is a unique enzyme discovered in eukaryotes, which requires pyridoxal 5-phosphate (PLP) as a coenzyme [PMID 19249065]. In plants, a number of D-amino acids such as D-alanine, D-aspartate, and D-glutamate were detected in pea seedlings barley grain, blossoms of hops and tobacco leaves.
